# External stimuli response > carbon dioxide > sensing and signalling > bicarbonate signal transducer (RHC1)

Organism: Panicum hallii
Source: MapMan bin assignment (PLAZA 5.0)

Genes assigned to this bin (1):
- Pahal.9G003100

Identifier: 26.2.1.1
Parent bin: External stimuli response > carbon dioxide > sensing and signalling
